Alpha-ribazole biosynthesis in Solirubrobacter pauli

Class: Nucleoside biosynthesis. Proteins placed by automatic annotation (unreviewed entries).

Sub-pathway: alpha-ribazole from 5,6-dimethylbenzimidazole
Step 1 of 2: nicotinate-nucleotide--dimethylbenzimidazole phosphoribosyltransferase (EC 2.4.2.21). Genes: cobT (C8N24_4263, A0A660L2X7)
  5,6-dimethylbenzimidazole + nicotinate beta-D-ribonucleotide = alpha-ribazole 5'-phosphate + nicotinate + H(+) [RHEA:11196]
